Betaine biosynthesis via choline pathway in Pantoea rodasii

Class: Amine and polyamine biosynthesis. Proteins placed by automatic annotation (unreviewed entries).

Sub-pathway: betaine from betaine aldehyde
Step 1 of 1: betaine-aldehyde dehydrogenase (EC 1.2.1.8); choline dehydrogenase (EC 1.1.99.1). Genes: betA (PRCB_22305, A0A2M9W703)
  betaine aldehyde + NAD(+) + H2O = glycine betaine + NADH + 2 H(+) [RHEA:15305]
  choline + A = betaine aldehyde + AH2 [RHEA:17433]
Step 1 of 1: betaine-aldehyde dehydrogenase (EC 1.2.1.8). Genes: betB (PRCB_22310, A0A2M9W734)
  betaine aldehyde + NAD(+) + H2O = glycine betaine + NADH + 2 H(+) [RHEA:15305]
  betaine aldehyde + NADP(+) + H2O = glycine betaine + NADPH + 2 H(+) [RHEA:30067]

Not placed at a step:
Other members. Genes: betI (PRCB_22315, A0A2M9W729)
